phaeogem Schizocladia ischiensis: adenine salvage
Organism: Schizocladia ischiensis
3 reactions and 6 genes.

reaction | equation | compartment | EC | gene rule | PMID
Adenine aminohydrolase | H+ + H2O + adenine → ammonium + hypoxanthine | cytosol | - | S_ischiensis_contig57_15771_1 | -
IMP:pyrophosphate phosphoribosyltransferase | hypoxanthine + 5-phospho-α-D-ribose 1-diphosphate → IMP + diphosphate | cytosol | - | (S_ischiensis_contig68_17775_1) or (S_ischiensis_contig102_1731_1 and S_ischiensis_contig23_6973_1) | -
AMP:pyrophosphate phosphoribosyltransferase | adenine + 5-phospho-α-D-ribose 1-diphosphate → AMP + diphosphate | cytosol | - | (S_ischiensis_contig3_9228_1) or (S_ischiensis_contig68_17775_1) or (S_ischiensis_contig83_19963_1) | -

Genes: S_ischiensis_contig57_15771_1, S_ischiensis_contig3_9228_1, S_ischiensis_contig68_17775_1, S_ischiensis_contig83_19963_1, S_ischiensis_contig102_1731_1, S_ischiensis_contig23_6973_1